RNA processing > RNA surveillance > mRNA deadenylation-dependent decay > exoribonuclease (SOV)
Fragaria vesca, MapMan bin assignment (PLAZA 5.0)

Identifier: 16.4.2.7
Parent bin: RNA processing > RNA surveillance > mRNA deadenylation-dependent decay

Genes assigned to this bin (1):
- FvH4_2g26510
